Ubiquinone biosynthesis in Onishia taeanensis

Class: Cofactor biosynthesis. Proteins placed by automatic annotation (unreviewed entries).

Member: chorismate lyase (EC 4.1.3.40). Genes: ubiC (SAMN05216571_10526, A0A1G7RVD5)
  chorismate = 4-hydroxybenzoate + pyruvate [RHEA:16505]
Member: 4-hydroxybenzoate polyprenyltransferase (EC 2.5.1.39). Genes: ubiA (SAMN05216571_10527, A0A1G7RTV6)
  all-trans-octaprenyl diphosphate + 4-hydroxybenzoate = 4-hydroxy-3-(all-trans-octaprenyl)benzoate + diphosphate [RHEA:27782]
Member: 2-methoxy-6-polyprenyl-1,4-benzoquinol methylase (EC 2.1.1.201); demethylmenaquinone methyltransferase (EC 2.1.1.163). Genes: ubiE (SAMN05216571_10278, A0A1G7P270)
  a 2-methoxy-6-(all-trans-polyprenyl)benzene-1,4-diol + S-adenosyl-L-methionine = a 5-methoxy-2-methyl-3-(all-trans-polyprenyl)benzene-1,4-diol + S-adenosyl-L-homocysteine + H(+) [RHEA:28286]
  a 2-demethylmenaquinol + S-adenosyl-L-methionine = a menaquinol + S-adenosyl-L-homocysteine + H(+) [RHEA:42640]
Member: 4-hydroxy-3-polyprenylbenzoate decarboxylase (EC 4.1.1.98). Genes: ubiD (SAMN05216571_10265, A0A1G7P181)
  a 4-hydroxy-3-(all-trans-polyprenyl)benzoate + H(+) = a 2-(all-trans-polyprenyl)phenol + CO2 [RHEA:41680]
Member: 3-demethylubiquinol 3-O-methyltransferase (EC 2.1.1.64); 2-polyprenyl-6-hydroxyphenol methylase (EC 2.1.1.222). Genes: ubiG (SAMN05216571_103213, A0A1G7QDB4)
  a 3-demethylubiquinol + S-adenosyl-L-methionine = a ubiquinol + S-adenosyl-L-homocysteine + H(+) [RHEA:44380]
  a 3-(all-trans-polyprenyl)benzene-1,2-diol + S-adenosyl-L-methionine = a 2-methoxy-6-(all-trans-polyprenyl)phenol + S-adenosyl-L-homocysteine + H(+) [RHEA:31411]
Member: 3-demethoxyubiquinol 3-hydroxylase (EC 1.14.99.60). Genes: coq7 (SAMN05216571_102315, A0A1G7PGV4)
  a 5-methoxy-2-methyl-3-(all-trans-polyprenyl)benzene-1,4-diol + AH2 + O2 = a 3-demethylubiquinol + A + H2O [RHEA:50908]
Other members. Genes: ubiB (SAMN05216571_10276, A0A1G7P4A7), ubiJ (SAMN05216571_10277, A0A1G7P4B6), SAMN05216571_105123 (A0A1G7RZB7), SAMN05216571_105122 (A0A1G7S0S2), ubiK (SAMN05216571_109115, A0A1G7TCG3)
